Secondary metabolism > terpenoids > carotenoid biosynthesis > carotenes > zeta-carotene desaturase (ZDS)
Zea mays, MapMan bin assignment (MapMan store resource 537)

Identifier: 9.1.6.1.4
Parent bin: Secondary metabolism > terpenoids > carotenoid biosynthesis > carotenes

Genes assigned to this bin (1):
- LOC542604 (zeta carotene desaturase candidate)
